Organism: Selaginella moellendorffii
Source: MapMan bin assignment (PLAZA 5.0)

Genes assigned to this bin (34):
SMO146G0082, SMO172G0037, SMO147G0089, SMO364G0785, SMO174G0224, SMO356G0105, SMO164G0064, SMO143G0157, SMO347G0135, SMO143G0017, SMO116G0407, SMO145G0147, SMO239G0124, SMO239G0177, SMO144G0080, SMO367G0009, SMO335G0014, SMO115G0216, SMO269G0014, SMO118G0350, SMO356G0172, SMO356G0700, SMO203G0233, SMO164G0262, SMO165G0002,
SMO228G0114, SMO166G0064, SMO119G0200, SMO143G0129, SMO367G1085, SMO353G0301, SMO361G0285, SMO230G0041, SMO347G0254

MapMan bin: RNA biosynthesis > transcriptional regulation > transcription factor (C2H2-ZF)
Identifier: 15.5.15
Parent bin: RNA biosynthesis > transcriptional regulation
